# Lipoic acid metabolism - Candidatus Methanosuratincola verstraetei
KEGG pathway mvj00785
Organism: Candidatus Methanosuratincola verstraetei (Prokaryotes > Archaea > Thermoproteota > Methanosuratincola)
The steps and any description are KEGG's general ones. This genome's genes are matched to them by orthology.
Only part of this genome's gene assignments is listed here.
Class: Metabolism > Metabolism of cofactors and vitamins

## Reactions
Glycine + Lipoylprotein <=> [Protein]-S8-aminomethyldihydrolipoyllysine + CO2 (R03425, EC 1.4.4.2). Catalysed by glycine cleavage system P protein (glycine dehydrogenase) subunit 1: gcvPA (ACO0C9_04860).
[Protein]-S8-aminomethyldihydrolipoyllysine + Tetrahydrofolate <=> Dihydrolipoylprotein + 5,10-Methylenetetrahydrofolate + Ammonia (R04125, EC 2.1.2.10). Catalysed by glycine cleavage system T protein (aminomethyltransferase): gcvT (ACO0C9_01205).
[Glycine cleavage system H]-N6-octanoyl-L-lysine <=> Dihydrolipoylprotein (R12691). Catalysed by lipoyl synthase: ACO0C9_02150.
(R)-Lipoate => Lipoyl-AMP. ATP + (R)-Lipoate <=> Diphosphate + Lipoyl-AMP (R07770, EC 6.3.1.20). Catalysed by lipoate---protein ligase: ACO0C9_02140.
Octanoic acid => [Lipoyl-carrier protein E2]-N6-octanoyl-L-lysine. ATP + Octanoic acid + Lipoyl-carrier protein E2 <=> [Lipoyl-carrier protein E2]-N6-octanoyl-L-lysine + AMP + Diphosphate (R12429, EC 6.3.1.20). Catalysed by lipoate---protein ligase: ACO0C9_02140.
(R)-Lipoate => Lipoylprotein. ATP + (R)-Lipoate + Glycine cleavage system H <=> Lipoylprotein + AMP + Diphosphate (R12433, EC 6.3.1.20). Catalysed by lipoate---protein ligase: ACO0C9_02140.
Dihydrolipoate => Dihydrolipoyl-AMP. ATP + Dihydrolipoate <=> Dihydrolipoyl-AMP + Diphosphate (R12434). Catalysed by lipoate---protein ligase: ACO0C9_02140.
(R)-Lipoate => Enzyme N6-(lipoyl)lysine. ATP + (R)-Lipoate + Lipoyl-carrier protein E2 <=> Enzyme N6-(lipoyl)lysine + AMP + Diphosphate (R12449, EC 6.3.1.20). Catalysed by lipoate---protein ligase: ACO0C9_02140.

## Other genes on the map
gcvH (ACO0C9_05230): glycine cleavage system H protein [K02437]
